One subsystem of EMBL GEMs Xanthomonas oryzae pv oryzae PXO99A, a genome-scale metabolic model of Xanthomonas oryzae pv oryzae PXO99A: 12 reactions and 14 genes.
The model file names no subsystems; reactions are grouped by the subsystem or pathway that their identifiers have in BiGG, VMH, KEGG or MetaCyc, so a group may be only a fragment of its pathway.

- L-Aspartate + ATP ⇌ 4-Phospho-L-aspartate + ADP in the cytosol. Aspartate kinase (EC 2.7.2.4), encoded by WP_011408482.1 or WP_041182744.1.
- L-Aspartate 4-semialdehyde + NADP+ + Phosphate ⇌ 4-Phospho-L-aspartate + H+ + NADPH in the cytosol. Aspartate-semialdehyde dehydrogenase (EC 1.2.1.11), encoded by WP_011259769.1.
- L-Allo-threonine + NADP+ ⇌ L-2-Amino-3-oxobutanoate + H+ + NADPH in the cytosol. L-allo-threonine dehydrogenase (EC 1.1.1.381), encoded by WP_011407443.1.
- L-Homoserine + NADP+ ⇌ L-Aspartate 4-semialdehyde + H+ + NADPH in the cytosol. Homoserine dehydrogenase (NADPH) (EC 1.1.1.3), encoded by WP_011408482.1.
- L-Aspartate 4-semialdehyde + Pyruvate → 2,3-Dihydrodipicolinate + H+ + 2 H2O in the cytosol. Dihydrodipicolinate synthase, encoded by WP_011259492.1 or WP_011259664.1.
- 2,3-Dihydrodipicolinate + H+ + NADPH → NADP+ + 2,3,4,5-Tetrahydrodipicolinate in the cytosol. Dihydrodipicolinate reductase (NADPH) (EC 1.3.1.26), encoded by WP_011408860.1.
- H2O + Succinyl-CoA + 2,3,4,5-Tetrahydrodipicolinate → CoA + N-Succinyl-2-L-amino-6-oxoheptanedioate in the cytosol. Tetrahydrodipicolinate succinylase (EC 2.3.1.117), encoded by WP_011408682.1 or WP_012445174.1.
- 2-Oxoglutarate + N-Succinyl-LL-2,6-diaminoheptanedioate ⇌ L-Glutamate + N-Succinyl-2-L-amino-6-oxoheptanedioate in the cytosol. Succinyldiaminopimelate transaminase (EC 2.6.1.17), encoded by WP_012445828.1.
- H2O + N-Succinyl-LL-2,6-diaminoheptanedioate → LL-2,6-Diaminoheptanedioate + Succinate in the cytosol. Succinyl-diaminopimelate desuccinylase (EC 3.5.1.18), encoded by WP_012445172.1.
- LL-2,6-Diaminoheptanedioate ⇌ Meso-2,6-Diaminoheptanedioate in the cytosol. Diaminopimelate epimerase (EC 5.1.1.7), encoded by WP_011260363.1.
- Meso-2,6-Diaminoheptanedioate + H+ → CO2 + L-Lysine in the cytosol. Diaminopimelate decarboxylase (EC 4.1.1.20), encoded by WP_012445744.1 or WP_041182744.1.
- H2O + O-Phospho-L-homoserine → Phosphate + L-Threonine in the cytosol. Threonine synthase (EC 4.2.3.1), encoded by WP_011258935.1.

Genes: WP_011259769.1, WP_011408482.1, WP_041182744.1, WP_011407443.1, WP_012445744.1, WP_011260363.1, WP_011408860.1, WP_011259492.1, WP_011259664.1, WP_012445172.1, WP_012445828.1, WP_011408682.1, WP_012445174.1, WP_011258935.1

Subsystem: Threonine and Lysine Metabolism